A KEGG organism pathway
Organism: Metabacillus hrfriensis (Prokaryotes > Bacteria > Bacilli > Metabacillus)
Projected from a reference pathway through KEGG orthologs, so not all of it need apply to this organism.
Only part of this genome's gene assignments is listed here.

Reactions:
  L-Asparagine => L-Aspartate. L-Asparagine + H2O <=> L-Aspartate + Ammonia (R00485, EC 3.5.1.1). Catalysed by L-asparaginase: QLQ22_16775.
  Glycine <=> L-Serine. 5,10-Methylenetetrahydrofolate + Glycine + H2O <=> Tetrahydrofolate + L-Serine (R00945, EC 2.1.2.1). Catalysed by glycine hydroxymethyltransferase: glyA (QLQ22_23985).

This pathway is Cyanoamino acid metabolism - Metabacillus hrfriensis.
KEGG pathway mhrf00460
Class: Metabolism > Metabolism of other amino acids
